L-proline biosynthesis in Nocardia farcinica IFM 10152

Class: Amino-acid biosynthesis. Proteins placed by automatic annotation (unreviewed entries).

Sub-pathway: L-proline from L-glutamate 5-semialdehyde
Step 1 of 1: pyrroline-5-carboxylate reductase (EC 1.5.1.2). Genes: proC (NFA_51770, Q5YP62)
  L-proline + NADP(+) = (S)-1-pyrroline-5-carboxylate + NADPH + 2 H(+) [RHEA:14109]
  L-proline + NAD(+) = (S)-1-pyrroline-5-carboxylate + NADH + 2 H(+) [RHEA:14105]
